# Tyrosine metabolism - Lactococcus lactis subsp. lactis NCDO 2118
KEGG pathway llx00350
Organism: Lactococcus lactis subsp. lactis NCDO 2118 (Prokaryotes > Bacteria > Bacilli > Lactococcus)
The steps and any description are KEGG's general ones. This genome's genes are matched to them by orthology.
Class: Metabolism > Amino acid metabolism

Reactions
- L-Tyrosine <=> 3-(4-Hydroxyphenyl)pyruvate. L-Tyrosine + 2-Oxoglutarate <=> 3-(4-Hydroxyphenyl)pyruvate + L-Glutamate (R00734, EC 2.6.1.9). Catalysed by histidinol-phosphate aminotransferase: hisC (NCDO2118_1215).
- 3,4-Dihydroxyphenylethyleneglycol <=> 3,4-Dihydroxymandelaldehyde. 3,4-Dihydroxyphenylethyleneglycol + NAD+ <=> 3,4-Dihydroxymandelaldehyde + NADH + H+ (R04880, EC 1.1.1.1). Catalysed by acetaldehyde dehydrogenase / alcohol dehydrogenase: adhE (NCDO2118_2257); alcohol dehydrogenase, propanol-preferring: adhA (NCDO2118_1914).
